Organism: Pedobacter cryoconitis. Proteins placed by automatic annotation (unreviewed entries).

Sub-pathway: CDP-diacylglycerol from sn-glycerol 3-phosphate
Step 3 of 3: phosphatidate cytidylyltransferase (EC 2.7.7.41). Genes: AY601_4203 (A0A127VIG1)
  a 1,2-diacyl-sn-glycero-3-phosphate + CTP + H(+) = a CDP-1,2-diacyl-sn-glycerol + diphosphate [RHEA:16229]

Pathway: CDP-diacylglycerol biosynthesis (phospholipid metabolism) in Pedobacter cryoconitis.
